Riboflavin biosynthesis in Microbacterium ginsengisoli

Class: Cofactor biosynthesis. Proteins placed by automatic annotation (unreviewed entries).

Sub-pathway: 2-hydroxy-3-oxobutyl phosphate from D-ribulose 5-phosphate
Step 1 of 1: 3,4-dihydroxy-2-butanone-4-phosphate synthase (EC 4.1.99.12); GTP cyclohydrolase II (EC 3.5.4.25). Genes: ribBA (RR49_02304, A0A0F0LVT2)
  D-ribulose 5-phosphate = (2S)-2-hydroxy-3-oxobutyl phosphate + formate + H(+) [RHEA:18457]
  GTP + 4 H2O = 2,5-diamino-6-hydroxy-4-(5-phosphoribosylamino)-pyrimidine + formate + 2 phosphate + 3 H(+) [RHEA:23704]

Sub-pathway: 5-amino-6-(D-ribitylamino)uracil from GTP
Step 2 of 4: diaminohydroxyphosphoribosylaminopyrimidine deaminase (EC 3.5.4.26); 5-amino-6-(5-phosphoribosylamino)uracil reductase (EC 1.1.1.193). Genes: ribD (RR49_02306, A0A0F0LQW9)
  2,5-diamino-6-hydroxy-4-(5-phosphoribosylamino)-pyrimidine + H2O + H(+) = 5-amino-6-(5-phospho-D-ribosylamino)uracil + NH4(+) [RHEA:21868]
  5-amino-6-(5-phospho-D-ribitylamino)uracil + NADP(+) = 5-amino-6-(5-phospho-D-ribosylamino)uracil + NADPH + H(+) [RHEA:17845]

Sub-pathway: riboflavin from 2-hydroxy-3-oxobutyl phosphate and 5-amino-6-(D-ribitylamino)uracil
Step 1 of 2: 6,7-dimethyl-8-ribityllumazine synthase (EC 2.5.1.78). Genes: ribH (RR49_02303, A0A0F0LTE7)
  (2S)-2-hydroxy-3-oxobutyl phosphate + 5-amino-6-(D-ribitylamino)uracil = 6,7-dimethyl-8-(1-D-ribityl)lumazine + phosphate + 2 H2O + H(+) [RHEA:26152]
